Organism: Paracidovorax valerianellae. Proteins placed by automatic annotation (unreviewed entries).

Sub-pathway: pyridoxal 5'-phosphate from pyridoxine 5'-phosphate
Step 1 of 1: pyridoxal 5'-phosphate synthase (EC 1.4.3.5). Genes: pdxH (SAMN05192589_10116, A0A1G6HYA1)
  pyridoxine 5'-phosphate + O2 = pyridoxal 5'-phosphate + H2O2 [RHEA:15149]
  pyridoxamine 5'-phosphate + O2 + H2O = pyridoxal 5'-phosphate + H2O2 + NH4(+) [RHEA:15817]

Pathway: pyridoxal 5'-phosphate salvage (cofactor metabolism) in Paracidovorax valerianellae.
